(S)-allantoin degradation in Beauveria brongniartii RCEF 3172

Class: Nitrogen metabolism. Proteins placed by automatic annotation (unreviewed entries).

Sub-pathway: allantoate from (S)-allantoin
Step 1 of 1: allantoinase (EC 3.5.2.5). Genes: BBO_00704 (A0A167JU47)
  (S)-allantoin + H2O = allantoate + H(+) [RHEA:17029]
